5-phospho-alpha-D-ribose 1-diphosphate biosynthesis in Azorhizobium caulinodans ORS 571

Class: Metabolic intermediate biosynthesis. Proteins placed by automatic annotation (unreviewed entries).

Sub-pathway: 5-phospho-alpha-D-ribose 1-diphosphate from D-ribose 5-phosphate (route I)
Step 1 of 1: ribose-phosphate diphosphokinase (EC 2.7.6.1). Genes: prs (AZC_3998, A8IL76)
  D-ribose 5-phosphate + ATP = 5-phospho-alpha-D-ribose 1-diphosphate + AMP + H(+) [RHEA:15609]

Sub-pathway: 5-phospho-alpha-D-ribose 1-diphosphate from D-ribose 5-phosphate (route II)
Step 3 of 3: ribose 1,5-bisphosphate phosphokinase (EC 2.7.4.23). Genes: phnN (AZC_3400, A8IIF6)
  alpha-D-ribose 1,5-bisphosphate + ATP = 5-phospho-alpha-D-ribose 1-diphosphate + ADP [RHEA:20109]
